IMP biosynthesis via salvage pathway in Cellulomonas gelida

Class: Purine metabolism. Proteins placed by automatic annotation (unreviewed entries).

Sub-pathway: IMP from hypoxanthine
Step 1 of 1: hypoxanthine phosphoribosyltransferase (EC 2.4.2.8). Genes: CGE01nite_18000 (A0A4Y3KJF8)
  GMP + diphosphate = guanine + 5-phospho-alpha-D-ribose 1-diphosphate [RHEA:25424]
  IMP + diphosphate = hypoxanthine + 5-phospho-alpha-D-ribose 1-diphosphate [RHEA:17973]
